AGORA2 Catonella morbi ATCC 51271: Pyrimidine synthesis
Organism: Catonella morbi ATCC 51271
9 reactions and 15 genes.

- 2 ATP + L-glutamine + H2O + Bicarbonate → 2 ADP + Carbamoyl phosphate + L-glutamate + 2 H+ + phosphate in the cytosol. Carbamoyl-Phosphate Synthase (Glutamine-Hydrolysing) (EC 6.3.5.5), encoded by GCWU000282_RS00380 and GCWU000282_RS00375.
- L-aspartate + Carbamoyl phosphate → N-Carbamoyl-L-aspartate + H+ + phosphate in the cytosol. aspartate carbamoyltransferase (EC 2.1.3.2), encoded by GCWU000282_RS13445 or GCWU000282_RS13450.
- (S)-dihydroorotate + Ubiquinone-8 → Orotate + Ubiquinol-8 in the cytosol. dihydoorotic acid dehydrogenase (quinone8) (EC 1.3.5.2), encoded by GCWU000282_RS13170 and GCWU000282_RS13165.
- Orotate + 5-Phospho-alpha-D-ribose 1-diphosphate → Orotidine 5-phosphate + Diphosphate in the cytosol. Orotidine-5-phosphate pyrophosphate phosphoribosyltransferase (EC 2.4.2.10), encoded by GCWU000282_RS01595.
- (S)-dihydroorotate + Menaquinone 8 → Menaquinol 8 + Orotate in the cytosol. dihydroorotic acid (menaquinone-8) (EC 1.3.5.2), encoded by GCWU000282_RS13165 and GCWU000282_RS13170.
- ATP + Uridine → ADP + H+ + UMP in the cytosol. Uridine Kinase (ATP:Uridine) (EC 2.7.1.213, 2.7.1.48), encoded by GCWU000282_RS02575 or GCWU000282_RS14665 or GCWU000282_RS05675.
- GTP + Uridine → GDP + H+ + UMP in the cytosol. uridine kinase (GTP:Uridine) (EC 2.7.1.48), encoded by GCWU000282_RS14665 or GCWU000282_RS02575 or GCWU000282_RS05675.
- ITP(3-) + Uridine → H+ + IDP(3-) + UMP in the cytosol. uridine kinase (ITP:Uridine) (EC 2.7.1.48), encoded by GCWU000282_RS14665 or GCWU000282_RS02575 or GCWU000282_RS05675.
- alpha-D-Ribose 5-phosphate + uracil ⇌ H2O + Pseudouridine 5-phosphate in the cytosol. yUMP synthetase (EC 4.2.1.70), encoded by (GCWU000282_RS00600 and GCWU000282_RS03020) or (unknown gene and GCWU000282_RS00805 and GCWU000282_RS00770 and unknown gene and GCWU000282_RS00555 and unknown gene).

Genes: GCWU000282_RS13445, GCWU000282_RS13450, GCWU000282_RS00380, GCWU000282_RS00375, GCWU000282_RS13170, GCWU000282_RS13165, GCWU000282_RS01595, GCWU000282_RS02575, GCWU000282_RS14665, GCWU000282_RS05675, GCWU000282_RS00600, GCWU000282_RS03020, GCWU000282_RS00805, GCWU000282_RS00770, GCWU000282_RS00555